EMBL GEMs Mycobacterium mantenii DSM 45255: Valine, leucine and isoleucine degradation
Organism: Mycobacterium mantenii DSM 45255
4 reactions and 4 genes.
The model file names no subsystems; reactions are grouped by the subsystem or pathway that their identifiers have in BiGG, VMH, KEGG or MetaCyc, so a group may be only a fragment of its pathway.

reaction | equation | compartment | EC | gene rule | PMID
2 Methylprop 2 enoyl CoA  2 Methylbut 2 enoyl CoA | H2O + Trans-2-Methylbut-2-enoyl-CoA <-> (S)-3-Hydroxy-2-methylbutyryl-CoA | cytosol | 4.2.1.17 | WP_083093627.1 or WP_083097127.1 | -
3 hydroxyacyl CoA dehydrogenase  2 Methylacetoacetyl CoA | NAD+ + (S)-3-Hydroxy-2-methylbutyryl-CoA <-> H+ + NADH + 2-Methyl-3-acetoacetyl-CoA | cytosol | 1.1.1.35 | - | -
2-Methylacetyl-CoA thiolase | CoA + 2-Methyl-3-acetoacetyl-CoA -> Acetyl-CoA + Propanoyl-CoA | cytosol | 2.3.1.9 | WP_083094351.1 or WP_083099894.1 | -
2-oxoisovalerate dehydrogenase (acylating; 3-methyl-2-oxopentanoate) | (S)-3-Methyl-2-oxopentanoate + CoA + NAD+ -> CO2 + NADH + 2-Methylbutanoyl-CoA | cytosol | 1.2.1.25 | - | -